MapMan bin: Protein biosynthesis > mRNA quality control > NMD Nonsense-Mediated Decay > co-effector protein (UPF3)
Species: Helianthus annuus
Database: MapMan bin assignment (PLAZA 5.0)
Identifier: 17.3.2.5
Parent bin: Protein biosynthesis > mRNA quality control > NMD Nonsense-Mediated Decay

Genes assigned to this bin (3):
- HanXRQChr03g0067961
- HanXRQChr06g0182771
- HanXRQChr09g0249081
